Protein modification > targeting peptide maturation > endomembrane system > SPC endoplasmic signal peptidase complex > component SPCs3
Chenopodium quinoa, MapMan bin assignment (PLAZA 5.0)

Identifier: 18.11.1.1.4
Parent bin: Protein modification > targeting peptide maturation > endomembrane system > SPC endoplasmic signal peptidase complex

Genes assigned to this bin (6):
- AUR62012559
- AUR62033865
- AUR62036508
- AUR62038056
- AUR62038182
- LOC110690119 (signal peptidase complex subunit 3B-like)
